Pathway: beta-Lactam resistance - Neisseria sp. KEM232
KEGG pathway nek01501
Organism: Neisseria sp. KEM232 (Prokaryotes > Bacteria > Betaproteobacteria > Neisseria)
Projected from a reference pathway through KEGG orthologs, so not all of it need apply to this organism.
Class: Human Diseases > Drug resistance: antimicrobial

## Interactions and regulation (reference wiring, genes placed by orthology)
- beta-Lactam antibiotics inhibits CGZ77_03545 [mrcA], mrdA, CGZ77_09975 [ftsI] and the complex of CGZ77_01435 [acrB] + CGZ77_01440 [acrA] + CGZ77_01550 [tolC]/CGZ77_01430 [oprM].
- beta-Lactam antibiotics indirectly activates CGZ77_04595 [ampG]/CGZ77_09780 [ampG] and oppB group (oppB, CGZ77_02705 [oppA], CGZ77_02690 [oppC], CGZ77_02685 [oppF]).

## Genes
- CGZ77_04595: MFS transporter [K08218]
- CGZ77_09780: MFS transporter [K08218]
- CGZ77_02705: peptide ABC transporter substrate-binding protein [K15580]
- oppB (CGZ77_02695): oligopeptide transporter permease [K15581]
- CGZ77_02690: peptide ABC transporter permease [K15582]
- CGZ77_02685: microcin ABC transporter ATP-binding protein [K10823, K15583]
- CGZ77_08975: RtcB family protein [K18148]
- CGZ77_01440: efflux RND transporter periplasmic adaptor subunit [K03585]
- CGZ77_01435: multidrug efflux RND transporter permease subunit [K18138]
- CGZ77_01430: multidrug transporter [K18139]
- CGZ77_01550: type I secretion protein TolC [K12340]
- CGZ77_03545: penicillin-binding protein 1A [K05366; EC 2.4.99.28, 3.4.16.4]
- mrdA (CGZ77_08070): penicillin-binding protein 2 [K05515; EC 3.4.16.4]
- CGZ77_09975: penicillin-binding protein 2 [K03587; EC 3.4.16.4]
